# Protein homeostasis > ubiquitin-proteasome system > ubiquitin-fold protein deconjugation > ubiquitin deconjugation > UBP deubiquitinase activities > deubiquitinase (UBP15-21)

Organism: Zostera marina
Source: MapMan bin assignment (PLAZA 5.0)

Genes assigned to this bin (4):
Zosma06g25230, Zosma03g34580, Zosma05g27010, Zosma01g07240

Identifier: 19.2.3.1.1.6
Parent bin: Protein homeostasis > ubiquitin-proteasome system > ubiquitin-fold protein deconjugation > ubiquitin deconjugation > UBP deubiquitinase activities
